Malonyl-CoA biosynthesis in Plasticicumulans lactativorans

Class: Lipid metabolism. Proteins placed by automatic annotation (unreviewed entries).

Sub-pathway: malonyl-CoA from acetyl-CoA
Step 1 of 1: biotin carboxylase (EC 6.3.4.14). Genes: EV699_10726 (A0A4R2L4S0)
  N(6)-biotinyl-L-lysyl-[protein] + hydrogencarbonate + ATP = N(6)-carboxybiotinyl-L-lysyl-[protein] + ADP + phosphate + H(+) [RHEA:13501]
Step 1 of 1: acetyl-CoA carboxytransferase (EC 2.1.3.15). Genes: accA (EV699_102228, A0A4R2L9R3), accD (EV699_11116, A0A4R2LMY4)
  N(6)-carboxybiotinyl-L-lysyl-[protein] + acetyl-CoA = N(6)-biotinyl-L-lysyl-[protein] + malonyl-CoA [RHEA:54728]
